Mureine biosynthesis in Candidatus Moranella endobia PCVAL

Genome GCF_000364725.1 (Gammaproteobacteria); 2 of 11 orthologous groups present.

- Rfe, UDP-N-acetylmuramyl pentapeptide phosphotransferase/UDP-N-acetylglucosamine-1-phosphate transferase (COG0472; EC 2.7.8.13): MPC_RS00235 (WP_013975615.1, 360 aa)
  UDP-N-acetyl-alpha-D-muramoyl-L-alanyl-gamma-D-glutamyl-L-lysyl-D-alanyl-D-alanine + di-trans,octa-cis-undecaprenyl phosphate = Mur2Ac(oyl-L-Ala-gamma-D-Glu-L-Lys-D-Ala-D-Ala)-di-trans,octa-cis-undecaprenyl diphosphate + UMP
- MurG, UDP-N-acetylglucosamine:LPS N-acetylglucosamine transferase (COG0707; EC 2.4.1.227): MPC_RS00245 (WP_013975617.1, 354 aa)
  Mur2Ac(oyl-L-Ala-gamma-D-Glu-L-Lys-D-Ala-D-Ala)-di-trans,octa-cis-undecaprenyl diphosphate + UDP-N-acetyl-alpha-D-glucosamine = beta-D-GlcNAc-(1->4)-Mur2Ac(oyl-L-Ala-gamma-D-Glu-L-Lys-D-Ala-D-Ala)-di-trans,octa-cis-undecaprenyl diphosphate + UDP + H(+)
Not found in this genome: MurA (COG0766), MurB (COG0812), MurC (COG0773), MurD (COG0771), MurE (COG0769), MurF (COG0770), MurI (COG0796), DdlA (COG1181), Alr (COG0787)
